Organism: Sanguibacter inulinus. Proteins placed by automatic annotation (unreviewed entries).

Member: assimilatory sulfite reductase (ferredoxin) (EC 1.8.7.1). Genes: nirB (HZZ10_00600, A0A853ENB3), nirB (HZZ10_03905, A0A853ESF7)
  hydrogen sulfide + 6 oxidized [2Fe-2S]-[ferredoxin] + 3 H2O = sulfite + 6 reduced [2Fe-2S]-[ferredoxin] + 7 H(+) [RHEA:23132]

Pathway: nitrate reduction (assimilation) (nitrogen metabolism) in Sanguibacter inulinus.
